External stimuli response > pathogen > effector-triggered immunity (ETI) network > TNL-mediated effector-triggered immunity
Digitaria exilis, MapMan bin assignment (PLAZA 5.0)

Identifier: 26.9.2.1
Parent bin: External stimuli response > pathogen > effector-triggered immunity (ETI) network
Child terms with annotated genes: External stimuli response > pathogen > effector-triggered immunity (ETI) network > TNL-mediated effector-triggered immunity > regulatory protein (ADR) (2)

External stimuli response > pathogen > effector-triggered immunity (ETI) network > TNL-mediated effector-triggered immunity > regulatory protein (ADR) (2):
Dexi3B01G0035450, Dexi3A01G0033830
